Momilactone biosynthesis

Organism: Musa acuminata
Source: Plant Reactome R-MAC-1119308; GO: diterpene phytoalexin biosynthetic process (GO:0051502)

Inferred computationally, by protein orthology, from the curated rice pathway; names of forms and residue numbers follow that pathway's proteins.

Parent pathway: Secondary metabolism

Steps, following the curated links (steps without a link are placed after those that make their inputs):

Reaction 1: 9beta-pimara-7,15-diene->3beta-Hydroxy-9beta-pimara-7,15-diene-19,6beta-olide
Equation: 9beta-pimara-7,15-diene → 3beta-Hydroxy-9beta-pimara-7,15-diene-19,6beta-olide
Takes place in: plastid stroma
Catalysed by: Homologues of cytochrome P450 (LOC_OS04G10160.1), aromatase activity (EC 1.14.14.14)
Where:
  Homologues of cytochrome P450 (LOC_OS04G10160.1) = any of Ma11_g24880, Ma11_g24920, Ma05_g28110, Ma07_g20770
Leads to: step 2

Reaction 2: 3beta-Hydroxy-9beta-pimara-7,15-diene-19,6beta-olide->momilactone A
Equation: 3beta-Hydroxy-9beta-pimara-7,15-diene-19,6beta-olide → momilactone A
Takes place in: plastid stroma
Catalysed by: Ma08_g07650

Reaction 3: geranylgeranyl diphosphate->syn-copalyl diphosphate
Equation: geranylgeranyl diphosphate → syn-copalyl diphosphate
Takes place in: plastid stroma
Catalysed by: Homologues of ent-kaurene synthase (LOC_OS04G09900.1)
Where:
  geranylgeranyl diphosphate = 2-trans,6-trans,10-trans-geranylgeranyl diphosphate
  syn-copalyl diphosphate = 5alpha,9beta,10alpha-labda-8(20),13-dien-15-yl diphosphate
  Homologues of ent-kaurene synthase (LOC_OS04G09900.1) = any of Ma08_g31870, Ma08_g31860

Genes (7): Ma05_g28110, Ma07_g20770, Ma08_g07650, Ma08_g31860, Ma08_g31870, Ma11_g24880, Ma11_g24920